A KEGG organism pathway
Organism: Mycobacterium kiyosense (Prokaryotes > Bacteria > Actinomycetota > Mycobacterium)
Derived from the reference map by orthology, which does not show that the pathway is active here.
Only part of this genome's gene assignments is listed here.

## Genes
* IWGMT90018_23740: hypothetical protein [K01448; EC 3.5.1.28]
* IWGMT90018_59900: N-acetylmuramoyl-L-alanine amidase [K01448; EC 3.5.1.28]
* cwlM (IWGMT90018_62540): N-acetylmuramoyl-L-alanine amidase CwlM [K01448; EC 3.5.1.28]
* ppiA (IWGMT90018_00160): peptidyl-prolyl cis-trans isomerase A [K03767; EC 5.2.1.8]
* htrA (IWGMT90018_48320): serine protease HtrA [K04771; EC 3.4.21.107]

Name of this pathway: Cationic antimicrobial peptide (CAMP) resistance - Mycobacterium kiyosense
KEGG pathway mky01503
Class: Human Diseases > Drug resistance: antimicrobial

Cationic antimicrobial peptides (CAMPs) play an important role in host defense against microbial infection and are key components of the innate immune response. These are found among all classes of life ranging from prokaryotes to humans. In addition to the natural peptides, thousands of synthetic variants have been produced. CAMPs weaken the integrity of the bacterial inner and outer membranes and subsequently kill bacterial cells. On the other hand, bacteria have developed a number of mechanisms against CAMPs. These resistance mechanisms include decreased affinity to CAMPs by substitution of anionic cell surface constituents with cationic molecules; biosynthesis and crosslinking of cell envelope components; external trapping mechanisms that bind or neutralize the CAMPs by direct secretion of proteins, or the release of CAMPs binding molecules from the host cell surface; membrane efflux pumps; and production of peptidases.
